L-leucine biosynthesis in Roseateles saccharophilus

Class: Amino-acid biosynthesis. Proteins placed by automatic annotation (unreviewed entries).

Sub-pathway: L-leucine from 3-methyl-2-oxobutanoate
Step 1 of 4: 2-isopropylmalate synthase (EC 2.3.3.13). Genes: leuA (EV671_101021, A0A4R3V4R8), leuA (EV671_101020, A0A4R3V4U7)
  3-methyl-2-oxobutanoate + acetyl-CoA + H2O = (2S)-2-isopropylmalate + CoA + H(+) [RHEA:21524]
Step 2 of 4: 3-isopropylmalate dehydratase (EC 4.2.1.33). Genes: leuC (EV671_1002185, A0A4R3VIH4), leuD (EV671_1002186, A0A4R3VJB8)
  (2R,3S)-3-isopropylmalate = (2S)-2-isopropylmalate [RHEA:32287]
Step 3 of 4: 3-isopropylmalate dehydrogenase (EC 1.1.1.85). Genes: leuB (EV671_1002187, A0A4R3VLD6)
  (2R,3S)-3-isopropylmalate + NAD(+) = 4-methyl-2-oxopentanoate + CO2 + NADH [RHEA:32271]
Step 4 of 4: branched-chain-amino-acid transaminase (EC 2.6.1.42). Genes: ilvE (EV671_1001210, A0A4R3VKR5)
  L-leucine + 2-oxoglutarate = 4-methyl-2-oxopentanoate + L-glutamate [RHEA:18321]
  L-valine + 2-oxoglutarate = 3-methyl-2-oxobutanoate + L-glutamate [RHEA:24813]
  L-isoleucine + 2-oxoglutarate = (S)-3-methyl-2-oxopentanoate + L-glutamate [RHEA:24801]
